# Vesicle trafficking > multi-pathway trafficking regulation > clathrin coated vesicle (CCV) machinery > CCV plasma membrane detachment > dynamin (DRP2)

Organism: Spirodela polyrhiza
Source: MapMan bin assignment (MapMan store resource 545)

Genes assigned to this bin (2):
- spipo12g0007900
- spipo25g0009500

Identifier: 22.5.1.9.1
Parent bin: Vesicle trafficking > multi-pathway trafficking regulation > clathrin coated vesicle (CCV) machinery > CCV plasma membrane detachment
